A KEGG organism pathway
Organism: Streptomyces alboflavus (Prokaryotes > Bacteria > Actinomycetota > Streptomyces)
The steps and any description are KEGG's general ones. This genome's genes are matched to them by orthology.

## Reactions
L-Glutamate => L-Glutamyl 5-phosphate. ATP + L-Glutamate <=> ADP + L-Glutamyl 5-phosphate (R00239, EC 2.7.2.11). Catalysed by glutamate 5-kinase: proB (SMD44_02877).
L-Glutamyl 5-phosphate => L-Glutamate 5-semialdehyde. L-Glutamate 5-semialdehyde + Orthophosphate + NADP+ <=> L-Glutamyl 5-phosphate + NADPH + H+ (R03313, EC 1.2.1.41). Catalysed by glutamate-5-semialdehyde dehydrogenase: proA (SMD44_02875).

The pathway described above: Carbapenem biosynthesis - Streptomyces alboflavus
KEGG pathway salf00332
Class: Metabolism > Biosynthesis of other secondary metabolites
